L-leucine biosynthesis in Pseudothauera nasutitermitis

Class: Amino-acid biosynthesis. Proteins placed by automatic annotation (unreviewed entries).

Sub-pathway: L-leucine from 3-methyl-2-oxobutanoate
Step 1 of 4: 2-isopropylmalate synthase (EC 2.3.3.13). Genes: leuA (E6C76_20710, A0A4S4APC8), leuA (E6C76_16980, A0A4S4AST3)
  3-methyl-2-oxobutanoate + acetyl-CoA + H2O = (2S)-2-isopropylmalate + CoA + H(+) [RHEA:21524]
Step 2 of 4: 3-isopropylmalate dehydratase (EC 4.2.1.33). Genes: leuC (E6C76_00195, A0A4S4B2N3), leuD (E6C76_00205, A0A4V3WCE3)
  (2R,3S)-3-isopropylmalate = (2S)-2-isopropylmalate [RHEA:32287]
Step 3 of 4: 3-isopropylmalate dehydrogenase (EC 1.1.1.85). Genes: leuB (E6C76_00210, A0A4S4B2U3)
  (2R,3S)-3-isopropylmalate + NAD(+) = 4-methyl-2-oxopentanoate + CO2 + NADH [RHEA:32271]
Step 4 of 4: branched-chain-amino-acid transaminase (EC 2.6.1.42). Genes: ilvE (E6C76_18390, A0A4S4AR70)
  L-leucine + 2-oxoglutarate = 4-methyl-2-oxopentanoate + L-glutamate [RHEA:18321]
  L-valine + 2-oxoglutarate = 3-methyl-2-oxobutanoate + L-glutamate [RHEA:24813]
  L-isoleucine + 2-oxoglutarate = (S)-3-methyl-2-oxopentanoate + L-glutamate [RHEA:24801]
